Molybdopterin biosynthesis in Ktedonosporobacter rubrisoli SCAWS-G2

Genome GCF_004208415.1 (Chloroflexota); 10 of 12 orthologous groups present.

- ModA, ABC-type molybdate transport system, periplasmic component (COG0725): EPA93_RS32815 (WP_129891564.1, 283 aa)
- MoaA, GTP 3',8-cyclase MoaA (COG2896; EC 4.1.99.22): EPA93_RS18935 (WP_129889011.1, 331 aa), EPA93_RS41095 (WP_129893098.1, 424 aa)
  GTP + AH2 + S-adenosyl-L-methionine = (8S)-3',8-cyclo-7,8-dihydroguanosine 5'-triphosphate + 5'-deoxyadenosine + L-methionine + A + H(+)
- MoaC, Molybdenum cofactor biosynthesis enzyme MoaC (COG0315; EC 4.6.1.17): EPA93_RS28125 (WP_129890700.1, 176 aa), EPA93_RS49560 (WP_277988734.1, 98 aa)
  (8S)-3',8-cyclo-7,8-dihydroguanosine 5'-triphosphate = cyclic pyranopterin phosphate + diphosphate
- MoaE, Molybdopterin synthase catalytic subunit MoaE (COG0314; EC 2.8.1.12): EPA93_RS40455 (WP_129892978.1, 137 aa)
  2 [molybdopterin-synthase sulfur-carrier protein]-C-terminal-Gly-aminoethanethioate + cyclic pyranopterin phosphate + H2O = molybdopterin + 2 [molybdopterin-synthase sulfur-carrier protein]-C-terminal Gly-Gly + 2 H(+)
- MoaD, Molybdopterin synthase sulfur carrier subunit MoaD (COG1977; EC 2.8.1.12): EPA93_RS20555 (WP_129889312.1, 97 aa), EPA93_RS24705 (WP_129890064.1, 92 aa), EPA93_RS40460 (WP_129892979.1, 92 aa), EPA93_RS42440 (WP_129893355.1, 90 aa)
  2 [molybdopterin-synthase sulfur-carrier protein]-C-terminal-Gly-aminoethanethioate + cyclic pyranopterin phosphate + H2O = molybdopterin + 2 [molybdopterin-synthase sulfur-carrier protein]-C-terminal Gly-Gly + 2 H(+)
- MobA, Molybdopterin-guanine dinucleotide biosynthesis protein A (COG0746; EC 2.7.7.77): EPA93_RS38270 (WP_129892567.1, 202 aa)
  Mo-molybdopterin + GTP + H(+) = Mo-molybdopterin guanine dinucleotide + diphosphate
- MobB, Molybdopterin-guanine dinucleotide biosynthesis adapter protein (COG1763): EPA93_RS12410 (WP_129887829.1, 354 aa)
- ThiF, Molybdopterin biosynthesis adenylyltransferase (COG0476; EC 2.7.7.80): EPA93_RS41565 (WP_242527240.1, 339 aa), EPA93_RS42435 (WP_129893354.1, 395 aa), EPA93_RS44600 (WP_129893745.1, 218 aa), EPA93_RS45465 (WP_129893899.1, 734 aa), EPA93_RS45615 (WP_129893928.1, 736 aa), EPA93_RS46300 (WP_129894053.1, 736 aa)
  [molybdopterin-synthase sulfur-carrier protein]-C-terminal Gly-Gly + ATP + H(+) = [molybdopterin-synthase sulfur-carrier protein]-C-terminal Gly-Gly-AMP + diphosphate
- MoeA, Molybdopterin Mo-transferase (COG0303; EC 2.10.1.1): EPA93_RS21740 (WP_165423309.1, 406 aa)
  adenylyl-molybdopterin + molybdate = Mo-molybdopterin + AMP + H(+)
- MoaB, Molybdopterin adenylyltransferase MoaB/MogA (COG0521; EC 2.7.7.75): EPA93_RS30180 (WP_129891087.1, 161 aa)
  molybdopterin + ATP + H(+) = adenylyl-molybdopterin + diphosphate
Not found in this genome: ModB (COG4149), ModC (COG4148)
